Path2Models BMID000000141272: genome-scale metabolic model of Nitrosopumilus maritimus (strain SCM1)
Generated automatically from KEGG and MetaCyc with the SuBliMinaL Toolbox for the Path2Models project (PMID 24180668). The file also holds 1027 placeholder transport steps without genes, one for each metabolite, which are not listed.

The model has 883 reactions, 1994 metabolites and 769 genes. Metabolites by compartment: intracellular 981, extracellular 980, biomass 33.
The model assigns no subsystems; reactions are grouped by the KEGG pathway of their KEGG reaction, so a group may be only a fragment of its pathway. Arrows are two-way because the pipeline did not curate directions.

Subsystems (reactions, genes):
- Reactions with no subsystem: 258, 225
- Purine metabolism: 58, 88
- Pyrimidine metabolism: 45, 58
- Porphyrin and chlorophyll metabolism: 40, 49
- Glycolysis / Gluconeogenesis: 29, 35
- Pyruvate metabolism: 29, 29
- Phenylalanine, tyrosine and tryptophan biosynthesis: 28, 31
- Carbon fixation pathways in prokaryotes: 26, 36
- Aminoacyl-tRNA biosynthesis: 26, 49
- Glycine, serine and threonine metabolism: 25, 44
- Methane metabolism: 24, 34
- Arginine and proline metabolism: 24, 34
- Valine, leucine and isoleucine biosynthesis: 24, 25
- Amino sugar and nucleotide sugar metabolism: 23, 22
- Citrate cycle (TCA cycle): 23, 22
- Alanine, aspartate and glutamate metabolism: 23, 34
- Glyoxylate and dicarboxylate metabolism: 22, 24
- Cysteine and methionine metabolism: 22, 30
- Carbon fixation in photosynthetic organisms: 20, 26
- One carbon pool by folate: 19, 18
- Pantothenate and CoA biosynthesis: 16, 23
- Butanoate metabolism: 15, 16
- Fructose and mannose metabolism: 14, 16
- Riboflavin metabolism: 14, 16
- Pentose phosphate pathway: 13, 15
- Terpenoid backbone biosynthesis: 13, 14
- Histidine metabolism: 13, 16
- Nitrogen metabolism: 12, 17
- Valine, leucine and isoleucine degradation: 11, 11
- Lysine biosynthesis: 11, 16
- Nicotinate and nicotinamide metabolism: 11, 14
- Ubiquinone and other terpenoid-quinone biosynthesis: 10, 11
- Sulfur metabolism: 10, 11
- Propanoate metabolism: 9, 15
- Fatty acid biosynthesis: 9, 3
- Phenylalanine metabolism: 9, 13
- Thiamine metabolism: 9, 8
- Biotin metabolism: 8, 8
- Fatty acid degradation: 7, 13
- Tyrosine metabolism: 7, 12
- Dioxin degradation: 7, 5
- Selenocompound metabolism: 7, 9
- Glutathione metabolism: 7, 5
- Folate biosynthesis: 7, 4
- Benzoate degradation: 6, 8
- C5-Branched dibasic acid metabolism: 6, 11
- Streptomycin biosynthesis: 6, 10
- Inositol phosphate metabolism: 5, 7
- Cyanoamino acid metabolism: 5, 7
- Xylene degradation: 5, 5
- Starch and sucrose metabolism: 4, 5
- Galactose metabolism: 4, 6
- Chloroalkane and chloroalkene degradation: 4, 4
- Aminobenzoate degradation: 4, 5
- Vitamin B6 metabolism: 4, 10
- D-Glutamine and D-glutamate metabolism: 4, 11
- alpha-Linolenic acid metabolism: 4, 2
- Biosynthesis of unsaturated fatty acids: 3, 3
- Fatty acid elongation: 3, 3
- Tryptophan metabolism: 3, 5
- Glucosinolate biosynthesis: 3, 4
- Polyketide sugar unit biosynthesis: 3, 5
- N-Glycan biosynthesis: 3, 3
- Synthesis and degradation of ketone bodies: 2, 2
- Lysine degradation: 2, 3
- beta-Alanine metabolism: 2, 3
- Novobiocin biosynthesis: 2, 5
- Isoquinoline alkaloid biosynthesis: 2, 3
- Tropane, piperidine and pyridine alkaloid biosynthesis: 2, 3
- Glycerophospholipid metabolism: 2, 2
- Toluene degradation: 2, 3
- Naphthalene degradation: 2, 2
- Butirosin and neomycin biosynthesis: 2, 3
- Retinol metabolism: 2, 2
- Pentose and glucuronate interconversions: 2, 2
- Chlorocyclohexane and chlorobenzene degradation: 1, 2
- Benzoxazinoid biosynthesis: 1, 3
- Biosynthesis of vancomycin group antibiotics: 1, 2
- Biosynthesis of type II polyketide products: 1, 1
- Phosphonate and phosphinate metabolism: 1, 2
- Arachidonic acid metabolism: 1, 2
- Various types of N-glycan biosynthesis: 1, 1
- Ethylbenzene degradation: 1, 2
- Taurine and hypotaurine metabolism: 1, 2
- Biosynthesis of ansamycins: 1, 2
- D-Alanine metabolism: 1, 1
- Peptidoglycan biosynthesis: 1, 1
- Ascorbate and aldarate metabolism: 1, 1

Biomass reaction BIOMASS_REACTION: glycine + L-tyrosine zwitterion + L-aspartate(1-) + L-lysinium(1+) + L-threonine zwitterion + L-isoleucine zwitterion + L-leucine zwitterion + L-valine zwitterion + L-argininium(1+) + L-asparagine zwitterion + glutamate(1-) + L-glutamine zwitterion + L-proline + L-histidine zwitterion + L-alanine zwitterion + L-serine + L-cysteine zwitterion + L-methionine zwitterion + L-phenylalanine + L-tryptophan zwitterion + AMP + GMP(3-) + CMP + UMP(2-) + dAMP + dGMP(2-) + dCMP(2-) + dTMP + glycogen + ATP => ADP + phosphate + biomass